3-deoxy-D-manno-octulosonate biosynthesis in Vibrio comitans NBRC 102076

Class: Carbohydrate biosynthesis. Proteins placed by automatic annotation (unreviewed entries).

Sub-pathway: 3-deoxy-D-manno-octulosonate from D-ribulose 5-phosphate
Step 2 of 3: 3-deoxy-8-phosphooctulonate synthase (EC 2.5.1.55). Genes: kdsA (VCO01S_37900, A0A4Y3ITP6)
  D-arabinose 5-phosphate + phosphoenolpyruvate + H2O = 3-deoxy-alpha-D-manno-2-octulosonate-8-phosphate + phosphate [RHEA:14053]
